7-cyano-7-deazaguanine biosynthesis in Desulfoluna spongiiphila

Class: Purine metabolism. Proteins placed by automatic annotation (unreviewed entries).

Member: 6-carboxytetrahydropterin synthase (EC 4.1.2.50). Genes: SAMN05216233_10943 (A0A1G5FW72), SAMN05216233_122108 (A0A1G5IXY2)
  7,8-dihydroneopterin 3'-triphosphate + H2O = 6-carboxy-5,6,7,8-tetrahydropterin + triphosphate + acetaldehyde + 2 H(+) [RHEA:27966]
Member: 7-carboxy-7-deazaguanine synthase (EC 4.3.99.3). Genes: queE (SAMN05216233_10944, A0A1G5FXN0)
  6-carboxy-5,6,7,8-tetrahydropterin + H(+) = 7-carboxy-7-carbaguanine + NH4(+) [RHEA:27974]
Member: 7-cyano-7-deazaguanine synthase (EC 6.3.4.20). Genes: queC (SAMN05216233_10945, A0A1G5FWB3)
  7-carboxy-7-carbaguanine + NH4(+) + 2 ATP = 7-cyano-7-carbaguanine + 2 AMP + 2 diphosphate + 2 H(+) [RHEA:27982]
